Shoot (tiller) formation and regulation of tiller angle

Organism: Daucus carota
Source: Plant Reactome R-DCA-9924451; GO: gravitropism (GO:0009630)

Inferred computationally, by protein orthology, from the curated rice pathway; names of forms and residue numbers follow that pathway's proteins.

Part of: Shoot gravitropism: development, growth, and architecture of shoot in response to gravity

Steps (the source gives no order):

Step 1. Transcription of HSFA2D
Outputs: HSFA2D (LOC108226121)
Takes place in: nucleoplasm

Step 2. Transcription of WOX6
Outputs: WOX6 (LOC108224729)
Takes place in: nucleoplasm
Negative regulators: OsHOX1-OsHOX28
Where:
  OsHOX1-OsHOX28 = complex of Homologues of OsHOX1, Ghost homologue of OsHOX28
  Homologues of OsHOX1 = any of OsHOX1 (LOC108208541), OsHOX1 (DCAR_005004), OsHOX1 (LOC108206539), OsHOX1 (LOC108205994), OsHOX1 (LOC108199614)

Step 3. Expression of OsEXPA5
Outputs: EXPB5 (LOC108222209)
Takes place in: basolateral plasma membrane

Members (8): DCAR_005004, LOC108199614, LOC108205994, LOC108206539, LOC108208541, LOC108222209, LOC108224729, LOC108226121